Fe-Mo cofactor biosynthesis in Methylogaea oryzae

Class: Cofactor biosynthesis. Proteins placed by automatic annotation (unreviewed entries).

Other members. Genes: nifB (MoryE10_26530, A0A8D4VRQ0)
